L-proline biosynthesis in Paraglaciecola mesophila

Class: Amino-acid biosynthesis. Proteins placed by automatic annotation (unreviewed entries).

Sub-pathway: L-glutamate 5-semialdehyde from L-glutamate
Step 1 of 2: glutamate 5-kinase (EC 2.7.2.11). Genes: proB (FX988_02675, A0A857JM82), proB (FX988_02902, A0A857JQ10)
  L-glutamate + ATP = L-glutamyl 5-phosphate + ADP [RHEA:14877]
Step 2 of 2: glutamate-5-semialdehyde dehydrogenase (EC 1.2.1.41). Genes: proA (FX988_02676, A0A857JK45), proA (FX988_02903, A0A857JKR5)
  L-glutamate 5-semialdehyde + phosphate + NADP(+) = L-glutamyl 5-phosphate + NADPH + H(+) [RHEA:19541]

Sub-pathway: L-proline from L-glutamate 5-semialdehyde
Step 1 of 1: pyrroline-5-carboxylate reductase (EC 1.5.1.2). Genes: proC (FX988_03195, A0A857JPR4)
  L-proline + NAD(+) = (S)-1-pyrroline-5-carboxylate + NADH + 2 H(+) [RHEA:14105]
  L-proline + NADP(+) = (S)-1-pyrroline-5-carboxylate + NADPH + 2 H(+) [RHEA:14109]
